EMBL GEMs Desulfovibrio fructosivorans JJ: Methionine Metabolism
Organism: Desulfovibrio fructosivorans JJ
18 reactions and 9 genes.
The model file names no subsystems; reactions are grouped by the subsystem or pathway that their identifiers have in BiGG, VMH, KEGG or MetaCyc, so a group may be only a fragment of its pathway.

1. Adenosylhomocysteinase (AHCi), EC 3.3.1.1
   S-Adenosyl-L-homocysteine + H2O <-> Adenosine + L-Homocysteine  (cytosol)
   Genes: WP_005996251.1

2. Methionine synthase (METS), EC 2.1.1.13
   5-Methyltetrahydrofolate + L-Homocysteine -> H+ + L-Methionine + 5,6,7,8-Tetrahydrofolate  (cytosol)
   Genes: WP_005993731.1 or WP_005996130.1

3. Methionine adenosyltransferase (METAT), EC 2.5.1.6
   ATP + H2O + L-Methionine -> S-Adenosyl-L-methionine + Phosphate + Diphosphate  (cytosol)
   Genes: WP_005991221.1

4. Methionine g lyase (METGL), EC 4.4.1.11
   H2O + L-Methionine -> 2-Oxobutanoate + Ammonium + Methanethiol  (cytosol)
   Genes: WP_005990792.1

5. Methionine oxidation (spontaneous) (METOX1s)
   Hydrogen peroxide + L-Methionine -> H2O + L-Methionine Sulfoxide  (cytosol)
   Genes: none (spontaneous)

6. L-methionine-S-oxide reductase (METSOXR1), EC 1.8.4.14
   L-Methionine Sulfoxide + Reduced thioredoxin -> H2O + L-Methionine + Oxidized thioredoxin  (cytosol)
   Genes: WP_005995481.1

7. Methionine oxidation 2 (spontaneous) (METOX2s)
   Hydrogen peroxide + L-Methionine -> H2O + L-methionine-R-sulfoxide  (cytosol)
   Genes: none (spontaneous)

8. L-methionine-R-sulfoxide reductase (METSOXR2), EC 1.8.4.14
   L-methionine-R-sulfoxide + Reduced thioredoxin -> H2O + L-Methionine + Oxidized thioredoxin  (cytosol)
   Genes: WP_005995481.1

9. METS (METS_1), EC 2.1.1.13
   5-Methyltetrahydrofolate + L-Homocysteine -> L-Methionine + 5,6,7,8-Tetrahydrofolate  (cytosol)
   Genes: WP_005993731.1

10. Homoserine O trans acetylase (HSERTA), EC 2.3.1.31
   Acetyl-CoA + L-Homoserine <-> CoA + O Acetyl L homoserine  (cytosol)
   Genes: WP_005996873.1 or (WP_005996873.1 and WP_005996874.1)

11. O acetylhomoserine  thiol  lyase (AHSERL2), EC 2.5.1.49
   Hydrogen sulfide + O Acetyl L homoserine -> Acetate + H+ + L-Homocysteine  (cytosol)
   Genes: WP_005990792.1 or WP_005995506.1

12. Metb1 (METB1), EC 2.5.1.48
   L-Cysteine + O Acetyl L homoserine -> Acetate + L-Cystathionine + H+  (cytosol)
   Genes: WP_005990792.1

13. Cystathionine g lyase (CYSTGL), EC 4.4.1.1
   L-Cystathionine + H2O -> 2-Oxobutanoate + L-Cysteine + Ammonium  (cytosol)
   Genes: WP_005990792.1

14. O-succinylhomoserine lyase (L-cysteine) (SHSL1), EC 2.5.1.48
   L-Cysteine + O-Succinyl-L-homoserine -> L-Cystathionine + H+ + Succinate  (cytosol)
   Genes: WP_005990792.1

15. Cystathionine b-lyase (CYSTL), EC 4.4.1.8
   L-Cystathionine + H2O -> L-Homocysteine + Ammonium + Pyruvate  (cytosol)
   Genes: WP_005990792.1

16. Homoserine O-succinyltransferase (HSST), EC 2.3.1.46
   L-Homoserine + Succinyl-CoA -> CoA + O-Succinyl-L-homoserine  (cytosol)

17. O-succinylhomoserine lyase (H2S) (SHSL2r), EC 2.5.1.48
   Hydrogen sulfide + O-Succinyl-L-homoserine -> H+ + L-Homocysteine + Succinate  (cytosol)
   Genes: WP_005990792.1

18. O succinylhomoserine lyase  elimination   reversible (SHSL4r), EC 4.2.99.9
   H2O + O-Succinyl-L-homoserine -> 2-Oxobutanoate + H+ + Ammonium + Succinate  (cytosol)
   Genes: WP_005990792.1